Thymidylate biosynthesis in Pararhodospirillum photometricum DSM 122

Genome GCF_000284415.1 (Alphaproteobacteria); 5 of 7 orthologous groups present.

- NrdD, Anaerobic ribonucleoside-triphosphate reductase (COG1328; EC 1.1.98.6): RSPPHO_RS03175 (WP_014413836.1, 672 aa)
- Dcd, dCTP deaminase (COG0717; EC 3.5.4.13): RSPPHO_RS08185 (WP_041794764.1, 198 aa)
- Dut, dUTP pyrophosphatase (dUTPase) (COG0756; EC 3.6.1.23): RSPPHO_RS08685 (WP_041796950.1, 147 aa)
- ThyX, Thymidylate synthase, FAD-dependent (COG1351; EC 2.1.1.148): RSPPHO_RS08680 (WP_014414886.1, 283 aa)
- Tmk, Thymidylate kinase (COG0125; EC 2.7.4.9): RSPPHO_RS07005 (WP_041794695.1, 214 aa)
Not found in this genome: Dut2 (COG4508), ThyA (COG0207)
